Glycogen biosynthesis in Paenibacillus apii

Class: Glycan biosynthesis. Proteins placed by automatic annotation (unreviewed entries).

Member: glucose-1-phosphate adenylyltransferase (EC 2.7.7.27). Genes: glgC (G5B47_00945, A0A6M1PCK7), glgC (G5B47_17805, A0A6M1PLY2)
  alpha-D-glucose 1-phosphate + ATP + H(+) = ADP-alpha-D-glucose + diphosphate [RHEA:12120]
Member: starch synthase (EC 2.4.1.21). Genes: glgA (G5B47_00935, A0A6M1PF93)
  [(1->4)-alpha-D-glucosyl](n) + ADP-alpha-D-glucose = [(1->4)-alpha-D-glucosyl](n+1) + ADP + H(+) [RHEA:18189]
Other members. Genes: glgB (G5B47_00940, A0A6M1PCP3)
